A KEGG organism pathway
Organism: Claveliimonas bilis (Prokaryotes > Bacteria > Clostridia > Claveliimonas)
Derived from the reference map by orthology, which does not show that the pathway is active here.

Interactions and regulation (reference wiring, genes placed by orthology):
luxS is linked to R-THMF (relation type not given).
EUBC25_06940 [nisK] activates EUBC25_06950 [nisR] by phosphorylation.
EUBC25_06950 [nisR] induces expression of EUBC25_06940 [nisK], EUBC25_06950 [nisR], EUBC25_06980 [nisF], EUBC25_06970 [nisE] and EUBC25_06960 [nisG].

Genes:
luxS (EUBC25_01900): S-ribosylhomocysteine lyase [K07173; EC 4.4.1.21]
EUBC25_23130: DNA-binding response regulator [K07667]
EUBC25_05900: long-chain-fatty-acid--CoA ligase [K01897; EC 6.2.1.3]
EUBC25_21890: membrane protein [K09936]
EUBC25_09520: peptide ABC transporter substrate-binding protein [K02035]
EUBC25_09510: ABC transporter permease [K02033]
EUBC25_09500: peptide ABC transporter permease [K02034]
oppD (EUBC25_09490): peptide ABC transporter ATP-binding protein [K02031]
oppF (EUBC25_09480): peptide ABC transporter ATP-binding protein [K02032]
EUBC25_13930: hypothetical protein [K03217]
EUBC25_03180: protein translocase subunit SecDF [K12257]
EUBC25_11770: hypothetical protein [K03073]
EUBC25_18120: protein translocase subunit SecG [K03075]
secY (EUBC25_08670): protein translocase subunit SecY [K03076]
EUBC25_25180: hypothetical protein [K03210]
secA (EUBC25_22200): protein translocase subunit SecA [K03070; EC 7.4.2.8]
EUBC25_26090: hypothetical protein [K03110]
ffh (EUBC25_01750): signal recognition particle protein [K03106; EC 3.6.5.4]
spo0A (EUBC25_26390): stage 0 sporulation protein A [K07699]
EUBC25_06940: two-component sensor histidine kinase [K20487; EC 2.7.13.3]
EUBC25_06950: DNA-binding response regulator [K20488]
EUBC25_06980: lantibiotic ABC transporter ATP-binding protein [K20490]
EUBC25_06970: multidrug ABC transporter permease [K20491]
EUBC25_06960: multidrug ABC transporter permease [K20492]

The pathway described above: Quorum sensing - Claveliimonas bilis
KEGG pathway cbil02024
Class: Cellular Processes > Cellular community - prokaryotes
